Serratia marcescens WVU-005
===========================

Carbohydrate-active enzymes of this genome, by CAZy family (locus or protein name [GenBank protein]).
Taxonomy ID: 615
Lineage: cellular organisms; Bacteria; Pseudomonadati; Pseudomonadota; Gammaproteobacteria; Enterobacterales; Yersiniaceae; Serratia
Glycoside Hydrolases (GH) in 46 proteins; GlycosylTransferases (GT) in 44 proteins; Carbohydrate Esterases (CE) in 2 proteins; Auxiliary Activitys (AA) in 1 proteins; Carbohydrate-Binding Modules (CBM) in 11 proteins

GH1 (4): FG170_13025 [QDI33359.1]; FG170_12155 [QDI33222.1]; FG170_03940 [QDI31816.1]; FG170_00475 (AscB) [QDI31217.1]
GH2 (1): FG170_16900 [QDI34000.1]
GH3 (3): FG170_11850 [QDI33170.1]; FG170_09985 (NagZ) [QDI32853.1]; FG170_06490 (BglX) [QDI32245.1]
GH4 (1): FG170_24150 [QDI35211.1]
GH8 (1): FG170_00590 (BcsZ) [QDI31236.1]
GH13 (3): FG170_00085 [QDI31150.1]; FG170_06620 (AmyA) [QDI32263.1]; FG170_02265 (TreC) [QDI31520.1]
GH18 (2): FG170_00525 [QDI31224.1]; FG170_14385 [QDI33581.1]
GH18+CBM12 (1): FG170_05605 [QDI32099.1]
GH18+CBM5 (1): FG170_18815 [QDI34278.1]
GH20 (2): FG170_02285 [QDI31524.1]; FG170_05650 [QDI32108.1]
GH23 (6): FG170_21915 (MltC) [QDI34815.1]; FG170_11150 [QDI33057.1]; FG170_20965 [QDI34649.1]; FG170_03040 (SltY) [QDI31654.1]; FG170_19720 (MltF) [QDI34436.1]; FG170_22470 [QDI34902.1]
GH23+CBM50+CBM50 (1): FG170_04175 (MltD) [QDI31846.1]
GH24 (2): FG170_04065 [QDI31832.1]; FG170_09465 [QDI32758.1]
GH32 (1): FG170_22415 [QDI35712.1]
GH39 (2): FG170_07680 (fragment) [QDI32445.1]; FG170_07675 (fragment) [QDI32444.1]
GH77 (1): FG170_24365 (MalQ) [QDI35254.1]
GH102 (1): FG170_20525 (MltA) [QDI34574.1]
GH103 (2): FG170_14525 [QDI35618.1]; FG170_18390 (MltB) [QDI34211.1]
GH108 (1): FG170_15740 [QDI33813.1]
GH123 (1): FG170_13475 [QDI33434.1]
GH186 (1): FG170_09695 [QDI32802.1]
GHnc (5): FG170_22195 [QDI34857.1]; FG170_25990 [QDI35768.1]; FG170_09160 [QDI32705.1]; FG170_26395 [QDI35841.1]; FG170_09900 (MltG) [QDI32839.1]
GT1 (1): FG170_03200 [QDI35527.1]
GT2 (12): FG170_11265 (ArnC) [QDI33077.1]; FG170_09700 (MdoH) [QDI32803.1]; FG170_07790 (fragment) [QDI32463.1]; FG170_17185 [QDI34044.1]; FG170_25250 [QDI35406.1]; FG170_15140 [QDI33712.1]; FG170_07785 [QDI32462.1]; FG170_14820 [QDI33655.1]; FG170_25290 [QDI35414.1]; FG170_15150 [QDI33713.1]; FG170_00580 (BcsA) [QDI31234.1]; FG170_07550 (fragment) [QDI32421.1]
GT4 (7): FG170_07780 [QDI32461.1]; FG170_25270 [QDI35410.1]; FG170_07670 [QDI32443.1]; FG170_25275 [QDI35411.1]; FG170_25240 [QDI35404.1]; FG170_07685 [QDI32446.1]; FG170_07655 (fragment) [QDI32441.1]
GT9 (5): FG170_25280 [QDI35412.1]; FG170_16760 [QDI33979.1]; FG170_25265 (RfaQ) [QDI35409.1]; FG170_25235 (RfaC) [QDI35403.1]; FG170_25230 (RfaF) [QDI35402.1]
GT19 (1): FG170_20350 (LpxB) [QDI34542.1]
GT20 (1): FG170_02525 (fragment) [QDI31566.1]
GT26 (1): FG170_00700 (RffM) [QDI31257.1]
GT28 (1): FG170_03460 (MurG) [QDI31728.1]
GT30 (1): FG170_25285 [QDI35413.1]
GT35 (2): FG170_24400 [QDI35261.1]; FG170_24370 (MalP) [QDI35255.1]
GT51 (4): FG170_22905 (MtgA) [QDI34983.1]; FG170_24255 (MrcA) [QDI35232.1]; FG170_20450 (PbpC) [QDI34561.1]; FG170_21630 (MrcB) [QDI34762.1]
GT56 (1): FG170_00690 [QDI31255.1]
GT83 (1): FG170_11280 (ArnT) [QDI33079.1]
GT119 (2): FG170_03455 (FtsW) [QDI31727.1]; FG170_05460 (MrdB) [QDI32077.1]
GT120 (1): FG170_00695 (WzyE) [QDI31256.1]
GT121 (2): FG170_25245 [QDI35405.1]; FG170_23205 [QDI35040.1]
GT123 (1): FG170_07660 [QDI32442.1]
CE9 (1): FG170_05620 (NagA) [QDI32102.1]
CE11 (1): FG170_03490 (LpxC) [QDI31734.1]
AA10 (1): FG170_18825 [QDI34280.1]
CBM34+GH13 (1): FG170_04790 (MalZ) [QDI31953.1]
CBM48+GH13 (2): FG170_24415 (GlgX) [QDI35263.1]; FG170_24420 (GlgB) [QDI35264.1]
CBM50 (4): FG170_03780 (NlpD) [QDI31788.1]; FG170_14620 (MepM) [QDI33623.1]; FG170_20820 [QDI34623.1]; FG170_14965 (LysM) [QDI33682.1]
CBM50+CBM50 (1): FG170_01730 (AmiB) [QDI31423.1]